PlantSEED subsystem: UDP-glucose and UDP-galactose biosynthesis

Organism: Medicago truncatula. PlantSEED functional roles with their genes and reactions; genes were assigned by protein similarity to curated Arabidopsis enzymes.

Inorganic pyrophosphatase (EC 3.6.1.1)
  genes: Medtr5g020840.2, Medtr7g118340.1, Medtr8g024050.1, Medtr1g096640.1, Medtr8g077180.1, Medtr1g068810.10, Medtr2g010430.1
  H2O + PPi => 2 Phosphate + H+
Pyrophosphate-energized proton pump (EC 3.6.1.1)
  genes: Medtr4g005280.1, Medtr4g115970.1
  H2O + PPi => 2 Phosphate + H+
UTP--glucose-1-phosphate uridylyltransferase (EC 2.7.7.9)
  genes: Medtr3g064490.1, Medtr3g064480.1, Medtr5g077000.2, Medtr3g118200.1
  UTP + H+ + Glucose-1-phosphate <=> PPi + UDP-glucose
UDP-glucose 4-epimerase (EC 5.1.3.2)
  genes: Medtr4g134490.2, Medtr8g096880.1, Medtr8g099535.1, Medtr5g009170.1, Medtr5g009160.1
  UDP-glucose <=> UDP-galactose
Phosphoglucomutase (EC 5.4.2.2)
  genes: Medtr8g104540.1, Medtr1g102010.2
  Glucose-1-phosphate <=> alpha-D-Glucose 6-phosphate
Sucrose synthase (EC 2.4.1.13)
  genes: Medtr2g044070.2, Medtr4g124660.2, Medtr6g478000.1, Medtr3g064610.1, Medtr5g076830.1, Medtr7g108930.1, Medtr1g088170.1
  UDP-glucose + beta-D-Fructose <=> UDP + H+ + Sucrose

Class: Carbohydrates